A KEGG organism pathway
Organism: Propithecus coquereli (Coquerel's sifaka) (Eukaryotes > Animals > Mammals > Primates)
The steps and any description are KEGG's general ones. This genome's genes are matched to them by orthology.

Reactions
* 1D-myo-Inositol 3-phosphate => myo-Inositol. 1D-myo-Inositol 3-phosphate + H2O <=> myo-Inositol + Orthophosphate (R01187, EC 3.1.3.25). Catalysed by myo-inositol-1(or 4)-monophosphatase: IMPA2 (105814874), 105825426, 105825427.
* myo-Inositol + CDP-diacylglycerol => 1-Phosphatidyl-D-myo-inositol. CDP-diacylglycerol + myo-Inositol <=> CMP + 1-Phosphatidyl-D-myo-inositol (R01802, EC 2.7.8.11). Catalysed by CDP-diacylglycerol--inositol 3-phosphatidyltransferase: CDIPT (105823126).
* 1-Phosphatidyl-D-myo-inositol => 1,2-Diacyl-sn-glycerol + Inositol 1-phosphate. 1-Phosphatidyl-D-myo-inositol + H2O <=> Inositol 1-phosphate + 1,2-Diacyl-sn-glycerol (R03332, EC 3.1.4.11). Catalysed by phosphatidylinositol phospholipase C, gamma-1: PLCG1 (105816581); phosphatidylinositol phospholipase C, delta: PLCD1 (105805456), PLCD4 (105808815), PLCD3 (105824144); phosphatidylinositol phospholipase C, beta: PLCB1 (105806167), PLCB4 (105806182), PLCB2 (105814456), PLCB3 (105827297); phosphatidylinositol phospholipase C, gamma-2: PLCG2 (105813491); phosphatidylinositol phospholipase C, epsilon: PLCE1 (105822719); phosphatidylinositol phospholipase C, zeta: PLCZ1 (105825102).
* Inositol 1-phosphate => myo-Inositol. Inositol 1-phosphate + H2O <=> myo-Inositol + Orthophosphate (R01185, EC 3.1.3.25). Catalysed by myo-inositol-1(or 4)-monophosphatase: IMPA2, 105825426, 105825427.
* 1,2-Diacyl-sn-glycerol => Phosphatidate. ATP + 1,2-Diacyl-sn-glycerol <=> ADP + Phosphatidate (R02240, EC 2.7.1.107). Catalysed by diacylglycerol kinase (ATP): DGKG (105807120), DGKI (105808998), DGKK (105810813), DGKZ (105811084), DGKH (105813496), DGKA (105817291), DGKB (105820369), DGKD (105822362), DGKQ (105825794).
* Phosphatidate => CDP-diacylglycerol. CTP + Phosphatidate <=> Diphosphate + CDP-diacylglycerol (R01799, EC 2.7.7.41). Catalysed by phosphatidate cytidylyltransferase: CDS2 (105806198), CDS1 (105812665).
* 1-Phosphatidyl-D-myo-inositol => 1-Phosphatidyl-1D-myo-inositol 4-phosphate. ATP + 1-Phosphatidyl-D-myo-inositol <=> ADP + 1-Phosphatidyl-1D-myo-inositol 4-phosphate (R03361, EC 2.7.1.67). Catalysed by phosphatidylinositol 4-kinase A: PI4KA (105810191); phosphatidylinositol 4-kinase type 2: PI4K2A (105818453), PI4K2B (105826241); phosphatidylinositol 4-kinase B: PI4KB (105821910).
* 1-Phosphatidyl-1D-myo-inositol 4-phosphate => 1-Phosphatidyl-D-myo-inositol 4,5-bisphosphate. ATP + 1-Phosphatidyl-1D-myo-inositol 4-phosphate <=> ADP + 1-Phosphatidyl-D-myo-inositol 4,5-bisphosphate (R03469, EC 2.7.1.68). Catalysed by 1-phosphatidylinositol-4-phosphate 5-kinase: PIP5K1B (105808062), PIP5K1C (105811876), PIP5K1A (105821914).
* 1-Phosphatidyl-D-myo-inositol 4,5-bisphosphate => D-myo-Inositol 1,4,5-trisphosphate + 1,2-Diacyl-sn-glycerol. 1-Phosphatidyl-D-myo-inositol 4,5-bisphosphate + H2O <=> D-myo-Inositol 1,4,5-trisphosphate + 1,2-Diacyl-sn-glycerol (R03435, EC 3.1.4.11). Catalysed by phosphatidylinositol phospholipase C, gamma-1: PLCG1; phosphatidylinositol phospholipase C, delta: PLCD1, PLCD4, PLCD3; phosphatidylinositol phospholipase C, beta: PLCB1, PLCB4, PLCB2, PLCB3; phosphatidylinositol phospholipase C, gamma-2: PLCG2; phosphatidylinositol phospholipase C, epsilon: PLCE1; phosphatidylinositol phospholipase C, zeta: PLCZ1.
* D-myo-Inositol 1,4,5-trisphosphate => 1D-myo-Inositol 1,4-bisphosphate. D-myo-Inositol 1,4,5-trisphosphate + H2O <=> 1D-myo-Inositol 1,4-bisphosphate + Orthophosphate (R03394, EC 3.1.3.56). Catalysed by inositol polyphosphate 5-phosphatase INPP5A: INPP5A (105823468).
* 1D-myo-Inositol 1,4-bisphosphate => myo-Inositol 4-phosphate. 1D-myo-Inositol 1,3,4-trisphosphate + H2O <=> D-myo-Inositol 3,4-bisphosphate + Orthophosphate (R03427, EC 3.1.3.57). Catalysed by inositol polyphosphate 1-phosphatase: INPP1 (105813282).
* myo-Inositol 4-phosphate => myo-Inositol. myo-Inositol 4-phosphate + H2O <=> myo-Inositol + Orthophosphate (R01186, EC 3.1.3.25). Catalysed by myo-inositol-1(or 4)-monophosphatase: IMPA2, 105825426, 105825427.
* D-myo-Inositol 1,4,5-trisphosphate => 1D-myo-Inositol 1,3,4,5-tetrakisphosphate. ATP + D-myo-Inositol 1,4,5-trisphosphate <=> ADP + 1D-myo-Inositol 1,3,4,5-tetrakisphosphate (R03433, EC 2.7.1.127). Catalysed by 1D-myo-inositol-triphosphate 3-kinase: ITPKB (105810372), ITPKA (105814421), ITPKC (105820550).
* 1D-myo-Inositol 1,3,4,5-tetrakisphosphate => 1D-myo-Inositol 1,3,4-trisphosphate. 1D-myo-Inositol 1,3,4,5-tetrakisphosphate + H2O <=> 1D-myo-Inositol 1,3,4-trisphosphate + Orthophosphate (R03430, EC 3.1.3.56). Catalysed by inositol polyphosphate 5-phosphatase INPP5A: INPP5A.
* 1D-myo-Inositol 1,3,4-trisphosphate => D-myo-Inositol 3,4-bisphosphate. 1D-myo-Inositol 1,4-bisphosphate + H2O <=> myo-Inositol 4-phosphate + Orthophosphate (R03393, EC 3.1.3.57). Catalysed by inositol polyphosphate 1-phosphatase: INPP1.
* 1D-myo-Inositol 1,3,4-trisphosphate => 1D-myo-Inositol 1,3,4,6-tetrakisphosphate. ATP + 1D-myo-Inositol 1,3,4-trisphosphate <=> ADP + 1D-myo-Inositol 1,3,4,6-tetrakisphosphate (R03429, EC 2.7.1.159). Catalysed by inositol-1,3,4-trisphosphate 5/6-kinase / inositol-tetrakisphosphate 1-kinase: 105819060.
* 1D-myo-Inositol 1,3,4,6-tetrakisphosphate => 1D-myo-Inositol 1,3,4,5,6-pentakisphosphate. ATP + 1D-myo-Inositol 1,3,4,6-tetrakisphosphate <=> ADP + 1D-myo-Inositol 1,3,4,5,6-pentakisphosphate (R03478, EC 2.7.1.140). Catalysed by inositol-polyphosphate multikinase: IPMK (105820821).
* 1D-myo-Inositol 1,3,4,5,6-pentakisphosphate => Phytic acid. Phytic acid + ADP <=> 1D-myo-Inositol 1,3,4,5,6-pentakisphosphate + ATP (R05202, EC 2.7.1.158). Catalysed by inositol-pentakisphosphate 2-kinase: IPPK (105816429).
* Phytic acid => 1-Diphosinositol pentakisphosphate. ATP + Phytic acid <=> ADP + 1-Diphosinositol pentakisphosphate (R05799, EC 2.7.4.24). Catalysed by inositol-hexakisphosphate/diphosphoinositol-pentakisphosphate 1-kinase: PPIP5K2 (105807622), PPIP5K1 (105814394).
* 1-Diphosinositol pentakisphosphate => 1D-myo-Inositol 1,5-bis(diphosphate) 2,3,4,6-tetrakisphosphate. ATP + 1-Diphosinositol pentakisphosphate <=> ADP + 1D-myo-Inositol 1,5-bis(diphosphate) 2,3,4,6-tetrakisphosphate (R10548, EC 2.7.4.21). Catalysed by inositol-hexakisphosphate 5-kinase: IP6K2 (105805434), IP6K1 (105805552), IP6K3 (105821664).
* Phytic acid => 5-PP-InsP5. ATP + Phytic acid <=> ADP + 5-PP-InsP5 (R09087, EC 2.7.4.21). Catalysed by inositol-hexakisphosphate 5-kinase: IP6K2, IP6K1, IP6K3.
* 5-PP-InsP5 => 1D-myo-Inositol 1,5-bis(diphosphate) 2,3,4,6-tetrakisphosphate. ATP + 5-PP-InsP5 <=> ADP + 1D-myo-Inositol 1,5-bis(diphosphate) 2,3,4,6-tetrakisphosphate (R08964, EC 2.7.4.24). Catalysed by inositol-hexakisphosphate/diphosphoinositol-pentakisphosphate 1-kinase: PPIP5K2, PPIP5K1.
* 1D-myo-Inositol 1,3,4-trisphosphate => D-myo-Inositol 1,3-bisphosphate. 1D-myo-Inositol 1,3,4-trisphosphate + H2O <=> D-myo-Inositol 1,3-bisphosphate + Orthophosphate (R10950, EC 3.1.3.66). Catalysed by inositol polyphosphate-4-phosphatase: INPP4A (105808359), INPP4B (105808972).
* D-myo-Inositol 1,3-bisphosphate => Inositol 1-phosphate. D-myo-Inositol 1,3-bisphosphate + H2O <=> Inositol 1-phosphate + Orthophosphate (R03330, EC 3.1.3.64). Catalysed by myotubularin: MTM1 (105821624).
* 1D-myo-Inositol 1,3,4,5-tetrakisphosphate => 1D-myo-Inositol 1,3,4,5,6-pentakisphosphate. ATP + 1D-myo-Inositol 1,3,4,5-tetrakisphosphate <=> ADP + 1D-myo-Inositol 1,3,4,5,6-pentakisphosphate (R10953, EC 2.7.1.151). Catalysed by inositol-polyphosphate multikinase: IPMK.
* D-myo-Inositol 1,4,5-trisphosphate => 1D-myo-Inositol 1,4,5,6-tetrakisphosphate. ATP + D-myo-Inositol 1,4,5-trisphosphate <=> ADP + 1D-myo-Inositol 1,4,5,6-tetrakisphosphate (R05800, EC 2.7.1.151). Catalysed by inositol-polyphosphate multikinase: IPMK.
* 1D-myo-Inositol 1,4,5,6-tetrakisphosphate => 1D-myo-Inositol 1,3,4,5,6-pentakisphosphate. ATP + 1D-myo-Inositol 1,4,5,6-tetrakisphosphate <=> ADP + 1D-myo-Inositol 1,3,4,5,6-pentakisphosphate (R05801, EC 2.7.1.151). Catalysed by inositol-polyphosphate multikinase: IPMK.
* 1-Phosphatidyl-D-myo-inositol 4,5-bisphosphate => 1-Phosphatidyl-1D-myo-inositol 4-phosphate. 1-Phosphatidyl-D-myo-inositol 4,5-bisphosphate + H2O <=> 1-Phosphatidyl-1D-myo-inositol 4-phosphate + Orthophosphate (R04404, EC 3.1.3.36). Catalysed by inositol polyphosphate 5-phosphatase INPP5B/F: INPP5B (105812271), OCRL (105817699); inositol polyphosphate 5-phosphatase INPP5E: INPP5E (105818699); synaptojanin: SYNJ2 (105812411), SYNJ1 (105820778).
* 1-Phosphatidyl-1D-myo-inositol 4-phosphate => 1-Phosphatidyl-1D-myo-inositol 3,4-bisphosphate. ATP + 1-Phosphatidyl-1D-myo-inositol 4-phosphate <=> ADP + 1-Phosphatidyl-1D-myo-inositol 3,4-bisphosphate (R05795, EC 2.7.1.154). Catalysed by phosphatidylinositol-4-phosphate 3-kinase: PIK3C2A (105818390), PIK3C2B (105821220), PIK3C2G (105825095); phosphoinositide-3-kinase regulatory subunit alpha/beta/delta: PIK3R3 (105814042), PIK3R2 (105818191), PIK3R1 (105826612).
* 1-Phosphatidyl-1D-myo-inositol 3,4-bisphosphate => 1-Phosphatidyl-1D-myo-inositol 3-phosphate. D-myo-Inositol 3,4-bisphosphate + H2O <=> 1D-myo-Inositol 3-phosphate + Orthophosphate (R04372, EC 3.1.3.66). Catalysed by inositol polyphosphate-4-phosphatase: INPP4A, INPP4B.
* 1-Phosphatidyl-1D-myo-inositol 3-phosphate => 1-Phosphatidyl-D-myo-inositol. 1-Phosphatidyl-1D-myo-inositol 3-phosphate + H2O <=> 1-Phosphatidyl-D-myo-inositol + Orthophosphate (R03363, EC 3.1.3.64, 3.1.3.67). Catalysed by myotubularin: MTM1; phosphatidylinositol-3,4,5-trisphosphate 3-phosphatase and dual-specificity protein phosphatase PTEN: PTEN (105822702).
* 1-Phosphatidyl-D-myo-inositol => 1-Phosphatidyl-1D-myo-inositol 3-phosphate. ATP + 1-Phosphatidyl-D-myo-inositol <=> ADP + 1-Phosphatidyl-1D-myo-inositol 3-phosphate (R03362, EC 2.7.1.137, 2.7.1.154). Catalysed by phosphatidylinositol 3-kinase: PIK3C3 (105827070); phosphatidylinositol-4-phosphate 3-kinase: PIK3C2A, PIK3C2B, PIK3C2G; phosphoinositide-3-kinase regulatory subunit alpha/beta/delta: PIK3R3, PIK3R2, PIK3R1.
* 1-Phosphatidyl-1D-myo-inositol 3-phosphate => 1-Phosphatidyl-1D-myo-inositol 3,5-bisphosphate. ATP + 1-Phosphatidyl-1D-myo-inositol 3-phosphate <=> ADP + 1-Phosphatidyl-1D-myo-inositol 3,5-bisphosphate (R05802, EC 2.7.1.150). Catalysed by 1-phosphatidylinositol-3-phosphate 5-kinase: PIKFYVE (105823912).
* 1-Phosphatidyl-1D-myo-inositol 3,5-bisphosphate => 1-Phosphatidyl-1D-myo-inositol 5-phosphate. 1-Phosphatidyl-1D-myo-inositol 3,5-bisphosphate + H2O <=> 1-Phosphatidyl-1D-myo-inositol 5-phosphate + Orthophosphate (R10928, EC 3.1.3.95). Catalysed by myotubularin: MTM1; myotubularin-related protein 1/2: MTMR1 (105821625), MTMR2 (105822997); myotubularin-related protein 3/4: MTMR3 (105810215), MTMR4 (105813676); myotubularin-related protein 6/7/8: MTMR8 (105809410), MTMR6 (105814800), MTMR7 (105825200); myotubularin-related protein 14: MTMR14 (105812594).
* 1-Phosphatidyl-1D-myo-inositol 5-phosphate => 1-Phosphatidyl-D-myo-inositol 4,5-bisphosphate. ATP + 1-Phosphatidyl-1D-myo-inositol 5-phosphate <=> ADP + 1-Phosphatidyl-D-myo-inositol 4,5-bisphosphate (R05803, EC 2.7.1.149). Catalysed by 1-phosphatidylinositol-5-phosphate 4-kinase: PIP4K2A (105810437), PIP4K2C (105818325), PIP4K2B (105825145).
* 1-Phosphatidyl-D-myo-inositol 4,5-bisphosphate => Phosphatidylinositol-3,4,5-trisphosphate. ATP + 1-Phosphatidyl-D-myo-inositol 4,5-bisphosphate <=> ADP + Phosphatidylinositol-3,4,5-trisphosphate (R04545, EC 2.7.1.153). Catalysed by phosphatidylinositol-4,5-bisphosphate 3-kinase catalytic subunit alpha/beta/delta: PIK3CA (105806240), PIK3CD (105824997), PIK3CB (105826540); phosphoinositide-3-kinase regulatory subunit alpha/beta/delta: PIK3R3, PIK3R2, PIK3R1.
* Phosphatidylinositol-3,4,5-trisphosphate => 1-Phosphatidyl-D-myo-inositol 4,5-bisphosphate. Phosphatidylinositol-3,4,5-trisphosphate + H2O <=> 1-Phosphatidyl-D-myo-inositol 4,5-bisphosphate + Orthophosphate (R04513, EC 3.1.3.67). Catalysed by phosphatidylinositol-3,4,5-trisphosphate 3-phosphatase and dual-specificity protein phosphatase PTEN: PTEN.
* 1-Phosphatidyl-D-myo-inositol 4,5-bisphosphate => 1-Phosphatidyl-1D-myo-inositol 5-phosphate. 1-Phosphatidyl-D-myo-inositol 4,5-bisphosphate + H2O <=> 1-Phosphatidyl-1D-myo-inositol 5-phosphate + Orthophosphate (R08981, EC 3.1.3.78). Catalysed by phosphatidylinositol-4,5-bisphosphate 4-phosphatase: PIP4P2 (105809733), PIP4P1 (105814398).
* Phosphatidylinositol-3,4,5-trisphosphate => 1-Phosphatidyl-1D-myo-inositol 3,4-bisphosphate. Phosphatidylinositol-3,4,5-trisphosphate + H2O <=> 1-Phosphatidyl-1D-myo-inositol 3,4-bisphosphate + Orthophosphate (R09827, EC 3.1.3.36, 3.1.3.86). Catalysed by inositol polyphosphate 5-phosphatase INPP5B/F: INPP5B, OCRL; phosphatidylinositol-3,4,5-trisphosphate 5-phosphatase 1: INPP5D (105822348); phosphatidylinositol-3,4,5-trisphosphate 5-phosphatase 2: INPPL1 (105811501); inositol polyphosphate 5-phosphatase INPP5E: INPP5E; synaptojanin: SYNJ2, SYNJ1.
* 1-Phosphatidyl-1D-myo-inositol 3,4-bisphosphate => 1-Phosphatidyl-1D-myo-inositol 4-phosphate. 1-Phosphatidyl-1D-myo-inositol 3,4-bisphosphate + H2O <=> 1-Phosphatidyl-1D-myo-inositol 4-phosphate + Orthophosphate (R06875, EC 3.1.3.64). Catalysed by myotubularin: MTM1.
* 1-Phosphatidyl-1D-myo-inositol 4-phosphate => 1,2-Diacyl-sn-glycerol + 1D-myo-Inositol 1,4-bisphosphate. 1-Phosphatidyl-1D-myo-inositol 4-phosphate + H2O <=> 1D-myo-Inositol 1,4-bisphosphate + 1,2-Diacyl-sn-glycerol (R10952, EC 3.1.4.11). Catalysed by phosphatidylinositol phospholipase C, gamma-1: PLCG1; phosphatidylinositol phospholipase C, delta: PLCD1, PLCD4, PLCD3; phosphatidylinositol phospholipase C, beta: PLCB1, PLCB4, PLCB2, PLCB3; phosphatidylinositol phospholipase C, gamma-2: PLCG2; phosphatidylinositol phospholipase C, epsilon: PLCE1; phosphatidylinositol phospholipase C, zeta: PLCZ1.
* 1-Phosphatidyl-1D-myo-inositol 4-phosphate => 1-Phosphatidyl-D-myo-inositol. 1-Phosphatidyl-1D-myo-inositol 4-phosphate + H2O <=> 1-Phosphatidyl-D-myo-inositol + Orthophosphate (R11680, EC 3.1.3.-). Catalysed by phosphatidylinositol 4-phosphatase: SACM1L (105823816); phosphatidylinositol 4-phosphatase: INPP5F (105808702).
* 1-Phosphatidyl-D-myo-inositol => 1-Phosphatidyl-1D-myo-inositol 5-phosphate. ATP + 1-Phosphatidyl-D-myo-inositol <=> ADP + 1-Phosphatidyl-1D-myo-inositol 5-phosphate (R10951, EC 2.7.1.150). Catalysed by 1-phosphatidylinositol-3-phosphate 5-kinase: PIKFYVE.

Other genes on the map
* CALM2 (105805895): calmodulin [K02183]
* CALM1 (105807119): calmodulin [K02183]
* CALM3 (105817634): calmodulin [K02183]
* CALML6 (105820913): LOW QUALITY PROTEIN: calmodulin-like protein 6 [K02183]
* CALML4 (105826829): calmodulin-like protein 4 isoform X1 [K02183]
* CALML3 (105826912): calmodulin-like protein 3 [K02183]
* CALML5 (105826917): calmodulin-like protein 5 [K02183]
* PRKCA (105820421): protein kinase C alpha type [K02677; EC 2.7.11.13]
* ITPR1 (105812706): inositol 1,4,5-trisphosphate receptor type 1 isoform X1 [K04958]
* ITPR2 (105807599): inositol 1,4,5-trisphosphate receptor type 2 [K04959]
* ITPR3 (105821681): inositol 1,4,5-trisphosphate receptor type 3 [K04960]
* BPNT2 (105824105): inositol monophosphatase 3 [K15759; EC 3.1.3.7]
* PRKCB (105810946): protein kinase C beta type isoform X1 [K19662; EC 2.7.11.13]
* PRKCG (105809569): protein kinase C gamma type [K19663; EC 2.7.11.13]

Name of this pathway: Phosphatidylinositol signaling system - Propithecus coquereli (Coquerel's sifaka)
KEGG pathway pcoq04070
Class: Environmental Information Processing > Signal transduction
